A KEGG organism pathway
Organism: Ligilactobacillus acidipiscis (Prokaryotes > Bacteria > Bacilli > Ligilactobacillus)
Genes are placed on KEGG's reference pathway by orthology. The organism may not use every step.

[Genes]
LAC1533_0549: Enolase [K01689; EC 4.2.1.11]
LAC1533_0857: 3'-to-5' exoribonuclease RNase R [K12573; EC 3.1.13.1]
LAC1533_0762: DEAD-box ATP-dependent RNA helicase CshA [K05592; EC 5.6.2.7]
LAC1533_1203: ATP-dependent DNA helicase RecQ [K03654; EC 5.6.2.4]
LAC1533_1717: ATP-dependent DNA helicase RecQ [K03654; EC 5.6.2.4]
LAC1533_0752: Transcription termination factor Rho [K03628]
LAC1533_1539: FIG002344: Hydrolase (HAD superfamily) [K18682; EC 3.1.-.-]
LAC1533_1284: hypothetical protein [K12574; EC 3.1.-.-]
LAC1533_1334: Ribonuclease J2 (endoribonuclease in RNA processing) [K12574; EC 3.1.-.-]
LAC1533_1363: Ribonuclease J1 (endonuclease and 5' exonuclease) [K12574; EC 3.1.-.-]
LAC1533_1192: 6-phosphofructokinase [K00850; EC 2.7.1.11]
LAC1533_1065: Chaperone protein DnaK [K04043]
LAC1533_0818: Heat shock protein 60 family chaperone GroEL [K04077; EC 5.6.1.7]

This pathway is RNA degradation - Ligilactobacillus acidipiscis.
KEGG pathway laca03018
Class: Genetic Information Processing > Folding, sorting and degradation
